Protein biosynthesis > ribosome biogenesis > rRNA biosynthesis > post-transcriptional rRNA modification > methylation > C/D small nucleolar ribonucleoprotein (snoRNP) rRNA methylation complex > component Snu13
Chlamydomonas reinhardtii, MapMan bin assignment (PLAZA 5.0)

Identifier: 17.1.1.2.1.5.4
Parent bin: Protein biosynthesis > ribosome biogenesis > rRNA biosynthesis > post-transcriptional rRNA modification > methylation > C/D small nucleolar ribonucleoprotein (snoRNP) rRNA methylation complex

Genes assigned to this bin (1):
- CHLRE_06g249250v5 (uncharacterized protein)
